# Riboflavin metabolism - Corynebacterium singulare
KEGG pathway csx00740
Organism: Corynebacterium singulare (Prokaryotes > Bacteria > Actinomycetota > Corynebacterium)
Genes are placed on KEGG's reference pathway by orthology. The organism may not use every step.
Class: Metabolism > Metabolism of cofactors and vitamins

Riboflavin biosynthesis, plants and bacteria, GTP => riboflavin/FMN/FAD (module M00125, partly present):
Step 1: GTP => 2,5-Diamino-6-(5-phospho-D-ribosylamino)pyrimidin-4(3H)-one. GTP + 4 H2O <=> Formate + 2,5-Diamino-6-(5-phospho-D-ribosylamino)pyrimidin-4(3H)-one + 2 Orthophosphate (R00425, EC 3.5.4.25). Catalysed by 3,4-dihydroxy 2-butanone 4-phosphate synthase / GTP cyclohydrolase II: ribBA (CSING_06610).
Step 2: 2,5-Diamino-6-(5-phospho-D-ribosylamino)pyrimidin-4(3H)-one => 5-Amino-6-(5'-phosphoribosylamino)uracil. 2,5-Diamino-6-(5-phospho-D-ribosylamino)pyrimidin-4(3H)-one + H2O <=> 5-Amino-6-(5'-phosphoribosylamino)uracil + Ammonia (R03459, EC 3.5.4.26). Catalysed by diaminohydroxyphosphoribosylaminopyrimidine deaminase / 5-amino-6-(5-phosphoribosylamino)uracil reductase: ribD (CSING_06600).
Step 3: 5-Amino-6-(5'-phosphoribosylamino)uracil => 5-Amino-6-(5'-phospho-D-ribitylamino)uracil. 5-Amino-6-(5'-phospho-D-ribitylamino)uracil + NADP+ <=> 5-Amino-6-(5'-phosphoribosylamino)uracil + NADPH + H+ (R03458, EC 1.1.1.193). Catalysed by diaminohydroxyphosphoribosylaminopyrimidine deaminase / 5-amino-6-(5-phosphoribosylamino)uracil reductase: ribD.
Step 4: 5-Amino-6-(5'-phospho-D-ribitylamino)uracil => 5-Amino-6-(1-D-ribitylamino)uracil. Reaction R07280. No gene is listed for this step.
Step 5: New starting compound: D-Ribulose 5-phosphate => L-3,4-Dihydroxybutan-2-one 4-phosphate. D-Ribulose 5-phosphate <=> L-3,4-Dihydroxybutan-2-one 4-phosphate + Formate (R07281, EC 4.1.99.12). Catalysed by 3,4-dihydroxy 2-butanone 4-phosphate synthase / GTP cyclohydrolase II: ribBA.
Step 6: 5-Amino-6-(1-D-ribitylamino)uracil + L-3,4-Dihydroxybutan-2-one 4-phosphate => 6,7-Dimethyl-8-(D-ribityl)lumazine. 5-Amino-6-(1-D-ribitylamino)uracil + L-3,4-Dihydroxybutan-2-one 4-phosphate <=> 6,7-Dimethyl-8-(D-ribityl)lumazine + 2 H2O + Orthophosphate (R04457, EC 2.5.1.78). Catalysed by 6,7-dimethyl-8-ribityllumazine synthase: ribH (CSING_06615).
Step 7: 6,7-Dimethyl-8-(D-ribityl)lumazine => Riboflavin. 2 6,7-Dimethyl-8-(D-ribityl)lumazine <=> Riboflavin + 5-Amino-6-(1-D-ribitylamino)uracil (R00066, EC 2.5.1.9). Catalysed by riboflavin synthase: ribE (CSING_06605).
Step 8: Riboflavin => FMN. ATP + Riboflavin <=> ADP + FMN (R00549, EC 2.7.1.26). Catalysed by riboflavin kinase / FMN adenylyltransferase: ribF (CSING_08305).
Step 9: FMN => FAD. ATP + FMN <=> Diphosphate + FAD (R00161, EC 2.7.7.2). Catalysed by riboflavin kinase / FMN adenylyltransferase: ribF.

Further reactions:
* FMN => Reduced FMN. Reduced FMN + NADP+ <=> FMN + NADPH + H+ (R05706, EC 1.5.1.38). Catalysed by FMN reductase: CSING_07660.
